Organism: Chenopodium quinoa
Source: MapMan bin assignment (PLAZA 5.0)

Genes assigned to this bin (3):
- LOC110737987 (peroxisome biogenesis protein 5-like)
- AUR62017764
- AUR62017765

MapMan bin: Protein translocation > peroxisome > importomer translocation system > cargo-receptor system > component Pex5
Identifier: 23.4.1.1.1
Parent bin: Protein translocation > peroxisome > importomer translocation system > cargo-receptor system
